zeaxanthin biosynthesis

Organism: Prunus persica
Source: PpersicaCyc enzyme list, placed on PMN pathways by enzyme name (computationally predicted pathway/genome database)

Reactions in order:
1. β-carotene + dioxygen + 2 reduced ferredoxin [iron-sulfur] cluster + 2 H+ => β-cryptoxanthin + H2O + 2 oxidized ferredoxin [iron-sulfur] cluster (EC 1.14.99.-; RXN-8025)
   enzyme: Beta-carotene 3-hydroxylase, encoded by Prupe.6G049800, Prupe.5G201800, Prupe.5G105100, Prupe.5G133900, Prupe.2G300800, Prupe.7G160800
2. β-cryptoxanthin + dioxygen + 2 reduced ferredoxin [iron-sulfur] cluster + 2 H+ => zeaxanthin + H2O + 2 oxidized ferredoxin [iron-sulfur] cluster (EC 1.14.99.-; RXN-8026)
   no enzyme is linked to this step in the database

Genes (6): Prupe.6G049800, Prupe.5G201800, Prupe.5G105100, Prupe.5G133900, Prupe.2G300800, Prupe.7G160800

Identifier: PWY-5944
Pathway class: C40 Carotenoid Biosynthesis
Part of: superpathway of carotenoid biosynthesis in plants
Linked pathways: β-carotene -> β-carotene biosynthesis
Evidence in the reference record: computational

Summary (from the reference record of this pathway):
General information: Carotenoids with cyclic ends are integral constituents of plants, algae and cyanobacteria photosynthetic reaction centers. Animals, including humans, cannot synthesize carotenoids, although they are an essential source of retinoids and vitamin A. These isoprenoids pigments are lipid-soluble and are involved in a variety of functions including: protection against photooxidative stress through energy-dissipation of excess light absorbed by the antenna pigments; light-harvest for photosynthesis; the prominent lutein, as well as zeaxanthin, are involved in the reduction of cataract and macular degeneration; others are exploited as coloring agents in flowers and fruits to attract pollinators (and in industry as food colorant) and agents of seed dispersal; finally they are precursors for the plant growth hormone abscisic acid and vitamin A (for a succinct review of the applications of carotenoids, see [PMID 15012246]). Carotenoids are C40 isoprenoids which consist of eight isoprene units and can be divided in two major groups: carotene and xanthophylls. Carotenes are linear or cyclized hydrocarbons such as lycopene, α-carotene and β-carotene. Xanthophylls are oxygenated derivatives (epoxy, keto or hydroxyl groups) of carotenes; for example: lutein, zeaxanthin. The carotenoid composition varies from species to species; the concentration and composition of xanthophylls are affected by light intensity and the accumulation of specific carotenoids in fruit and flower chromoplasts is a highly, developmentally regulated process [PMID 12232210, 8485401]. Important carotenoids variations are observed during fruit ripening (for review, see [PMID 10205893]). Higher plant chloroplasts typically accumulate lutein, β-carotene, violaxanthin and neoxanthin in the thylakoid membrane-bound photosystems [PMID 1885603]. β-Carotene is generally found in the reaction center where it plays a critical photoprotective role by quenching triplet chlorophyll and singlet oxygen, and can undergo rapid degradation during photooxidation. Adjacent to the reaction centers, in the core complex proteins, β-carotene and lutein can be found [PMID 1885603, 8444169]. Finally, the surrounding antenna complexes contain xanthophylls (lutein, violaxanthin and neoxanthin) [PMID 1885603, 8444169]. In the chromoplasts of ripening fruits and flower petals, and in the chloroplasts of senescing leaves, the carotenoids are found in membranes or in oil bodies or other structures within the stroma. This pathway: Carotenes are oxygenated in various ways (hydroxylation, epoxydation, de-epoxidation) to form xanthophylls which comprise most of the carotenoid pigments in the thylakoid membranes. Hydroxylations play an important role in the oxygenation of carotenes and are catalyzed by hydroxylases acting specifically onto β or ε rings. It has been postulated that the regulation of ε-cyclase, possibly through control of gene expression, determines xanthophylls composition in leaves and other plant tissues, since its products (δ-carotene) is destined to the α-carotene branch [PMID 10205893]. Zeaxanthin is one of the most common carotenoid alcohols found in nature. It is the pigment that gives corn, saffron, and many other plants their characteristic color. Zeaxanthin breaks down to form picrocrocin and safranal, which are responsible for the taste and aroma of saffron.
